# Drug metabolism - cytochrome P450 - Ciona intestinalis (yellow sea squirt)
KEGG pathway cin00982
Organism: Ciona intestinalis (yellow sea squirt) (Eukaryotes > Animals > other Chordates > Tunicates)
Genes are placed on KEGG's reference pathway by orthology. The organism may not use every step.
Class: Metabolism > Xenobiotics biodegradation and metabolism

Reactions
Tamoxifen (INN) => Tamoxifen N-oxide. Tamoxifen + Oxygen + NADPH + H+ <=> Tamoxifen N-oxide + NADP+ + H2O (R08266, EC 1.14.13.8). Catalysed by dimethylaniline monooxygenase (N-oxide forming) / hypotaurine monooxygenase: 100175709, 100176878, 100177820, 100183540, 104266025.
Aldophosphamide => 4-Glutathionyl cyclophosphamide. Aldophosphamide + Glutathione <=> 4-Glutathionyl cyclophosphamide + H2O (R08280, EC 2.5.1.18). Catalysed by glutathione S-transferase: 100175960, 100176187, 100177036, 100178265, 100178653, 100179151, 100179669, 100181270, 100182589, 100182706, 100183297, 100184362, 100184682, 100184961, 100185353, 100187183, 100187387, 104266843, 113474224; prostaglandin-H2 D-isomerase / glutathione transferase: 100176750, 100177239, 100182061, 100184425, 100186966, 494427; glutathione S-transferase kappa 1: 100186348.
Aldophosphamide => Alcophosphamide. Aldophosphamide + NADH + H+ <=> Alcophosphamide + NAD+ (R08281, EC 1.1.1.1). Catalysed by S-(hydroxymethyl)glutathione dehydrogenase / alcohol dehydrogenase: adh3 (445671).
2-Phenyl-1,3-propanediol monocarbamate => 3-Carbamoyl-2-phenylpropionaldehyde. 2-Phenyl-1,3-propanediol monocarbamate + NAD+ <=> 3-Carbamoyl-2-phenylpropionaldehyde + NADH + H+ (R08306, EC 1.1.1.1). Catalysed by S-(hydroxymethyl)glutathione dehydrogenase / alcohol dehydrogenase: adh3.
4-Hydroxy-5-phenyltetrahydro-1,3-oxazin-2-one => 5-Phenyl-1,3-oxazinane-2,4-dione. 4-Hydroxy-5-phenyltetrahydro-1,3-oxazin-2-one + NAD+ <=> 5-Phenyl-1,3-oxazinane-2,4-dione + NADH + H+ (R08310, EC 1.1.1.1). Catalysed by S-(hydroxymethyl)glutathione dehydrogenase / alcohol dehydrogenase: adh3.
Didemethylcitalopram => Citalopram aldehyde. Didemethylcitalopram + H2O + Oxygen <=> Citalopram aldehyde + Ammonia + Hydrogen peroxide (R08348, EC 1.4.3.4). Catalysed by monoamine oxidase: 100178944.
Demethylcitalopram => Citalopram aldehyde. Demethylcitalopram + Oxygen + H2O <=> Citalopram aldehyde + Methylamine + Hydrogen peroxide (R08347, EC 1.4.3.4). Catalysed by monoamine oxidase: 100178944.
Citalopram (USP/INN) => Citalopram aldehyde. Citalopram + Oxygen + H2O <=> Citalopram aldehyde + Dimethylamine + Hydrogen peroxide (R08346, EC 1.4.3.4). Catalysed by monoamine oxidase: 100178944.
